Organism: Candidatus Bipolaricaulis anaerobius, genome GCF_900465355.1 (Other_Bacteria); 2 of 8 orthologous groups of one pathway present.

- CysE, Serine acetyltransferase (COG1045; EC 2.3.1.30): BARAN1_RS00365 (WP_269460765.1, 178 aa)
- CysK, Cysteine synthase (COG0031; EC 2.5.1.47): BARAN1_RS00370 (WP_122030378.1, 310 aa), BARAN1_RS06080 (WP_122031657.1, 487 aa)
Not found in this genome: CysN (COG2895), MET3 (COG2046), CysC (COG0529), CysH (COG0175), CysJ (COG0369), CysI (COG0155)

Pathway or system: Cysteine biosynthesis.
